Pathway: Folate biosynthesis - Blautia producta DSM 935
KEGG pathway bcoc00790
Organism: Blautia producta DSM 935 (Prokaryotes > Bacteria > Clostridia > Blautia)
Projected from a reference pathway through KEGG orthologs, so not all of it need apply to this organism.
Class: Metabolism > Metabolism of cofactors and vitamins

Tetrahydrofolate biosynthesis, GTP => THF (module M00126, partly present)
1. GTP => Formamidopyrimidine nucleoside triphosphate. GTP + H2O <=> Formamidopyrimidine nucleoside triphosphate (R00428, EC 3.5.4.16). Catalysed by GTP cyclohydrolase IA: folE (BLCOC_12310).
2. Formamidopyrimidine nucleoside triphosphate => 2,5-Diaminopyrimidine nucleoside triphosphate. Formamidopyrimidine nucleoside triphosphate + H2O <=> 2,5-Diaminopyrimidine nucleoside triphosphate + Formate (R05046, EC 3.5.4.16). Catalysed by GTP cyclohydrolase IA: folE.
3. 2,5-Diaminopyrimidine nucleoside triphosphate <=> 2,5-Diamino-6-(5'-triphosphoryl-3',4'-trihydroxy-2'-oxopentyl)-amino-4-oxopyrimidine (R05048, EC 3.5.4.16). Catalysed by GTP cyclohydrolase IA: folE.
4. 2,5-Diamino-6-(5'-triphosphoryl-3',4'-trihydroxy-2'-oxopentyl)-amino-4-oxopyrimidine => 7,8-Dihydroneopterin 3'-triphosphate. 7,8-Dihydroneopterin 3'-triphosphate + H2O <=> 2,5-Diamino-6-(5'-triphosphoryl-3',4'-trihydroxy-2'-oxopentyl)-amino-4-oxopyrimidine (R04639, EC 3.5.4.16). Catalysed by GTP cyclohydrolase IA: folE.
5. 7,8-Dihydroneopterin 3'-triphosphate => Dihydroneopterin phosphate. Reaction R04638. No gene is listed for this step.
6. Dihydroneopterin phosphate => 7,8-Dihydroneopterin. Reaction R04621. No gene is listed for this step.
7. 7,8-Dihydroneopterin => 6-(Hydroxymethyl)-7,8-dihydropterin. 7,8-Dihydroneopterin <=> Glycolaldehyde + 6-(Hydroxymethyl)-7,8-dihydropterin (R03504, EC 4.1.2.25). Catalysed by dihydroneopterin aldolase / 2-amino-4-hydroxy-6-hydroxymethyldihydropteridine diphosphokinase: sulD (BLCOC_12340).
8. 6-(Hydroxymethyl)-7,8-dihydropterin => 6-Hydroxymethyl-7,8-dihydropterin diphosphate. ATP + 6-(Hydroxymethyl)-7,8-dihydropterin <=> AMP + 6-Hydroxymethyl-7,8-dihydropterin diphosphate (R03503, EC 2.7.6.3). Catalysed by dihydroneopterin aldolase / 2-amino-4-hydroxy-6-hydroxymethyldihydropteridine diphosphokinase: sulD.
9. From the product of step 7: 6-(Hydroxymethyl)-7,8-dihydropterin => Dihydropteroate. 6-(Hydroxymethyl)-7,8-dihydropterin + 4-Aminobenzoate <=> Dihydropteroate + H2O (R03066, EC 2.5.1.15). Catalysed by dihydropteroate synthase: folP (BLCOC_12330).
10. From the product of step 8: 6-Hydroxymethyl-7,8-dihydropterin diphosphate => Dihydropteroate. 6-Hydroxymethyl-7,8-dihydropterin diphosphate + 4-Aminobenzoate <=> Diphosphate + Dihydropteroate (R03067, EC 2.5.1.15). Catalysed by dihydropteroate synthase: folP.
11. Dihydropteroate => Dihydrofolate. ATP + Dihydropteroate + L-Glutamate <=> ADP + Orthophosphate + Dihydrofolate (R02237, EC 6.3.2.12, 6.3.2.17). Catalysed by dihydrofolate synthase / folylpolyglutamate synthase: fpgS_1 (BLCOC_09310), fpgS_2 (BLCOC_12300).
12. Dihydrofolate <=> Tetrahydrofolate. Tetrahydrofolate + NAD+ <=> Dihydrofolate + NADH + H+ (R00936, EC 1.5.1.3). Catalysed by dihydrofolate reductase: dfrD (BLCOC_12230). Alternatively: Tetrahydrofolate + NADP+ <=> Dihydrofolate + NADPH + H+ (R00939, EC 1.5.1.3). Catalysed by dihydrofolate reductase: dfrD.

Molybdenum cofactor biosynthesis, GTP => molybdenum cofactor (module M00880, partly present)
1. GTP => (8S)-3',8-Cyclo-7,8-dihydroguanosine 5'-triphosphate. GTP + S-Adenosyl-L-methionine + Reduced acceptor <=> (8S)-3',8-Cyclo-7,8-dihydroguanosine 5'-triphosphate + 5'-Deoxyadenosine + L-Methionine + Acceptor (R09394, EC 4.1.99.22). Catalysed by GTP 3',8-cyclase: moaA_2 (BLCOC_15920).
2. (8S)-3',8-Cyclo-7,8-dihydroguanosine 5'-triphosphate => Precursor Z. (8S)-3',8-Cyclo-7,8-dihydroguanosine 5'-triphosphate + H2O <=> Precursor Z + Diphosphate (R11372, EC 4.6.1.17). Catalysed by cyclic pyranopterin monophosphate synthase: moaC (BLCOC_40100).
3. Precursor Z => Molybdopterin. Reaction R09395. No gene is listed for this step.
4. Molybdopterin => Adenylated molybdopterin. ATP + Molybdopterin <=> Diphosphate + Adenylated molybdopterin (R09726, EC 2.7.7.75). Catalysed by molybdopterin adenylyltransferase: mog (BLCOC_40090).
5. Adenylated molybdopterin => Molybdoenzyme molybdenum cofactor. Adenylated molybdopterin + Molybdate <=> Molybdoenzyme molybdenum cofactor + AMP + H2O (R09735, EC 2.10.1.1). Catalysed by molybdopterin molybdotransferase: moeA (BLCOC_35510).

Further reactions
* Dihydrofolate <=> Folate. Dihydrofolate + NAD+ <=> Folate + NADH + H+ (R02235, EC 1.5.1.3). Catalysed by dihydrofolate reductase: dfrD.
* Folate => Tetrahydrofolate. Tetrahydrofolate + 2 NAD+ <=> Folate + 2 NADH + 2 H+ (R00937, EC 1.5.1.3). Catalysed by dihydrofolate reductase: dfrD.
* Tetrahydrofolate <=> THF-L-glutamate. ATP + Tetrahydrofolate + L-Glutamate <=> ADP + Orthophosphate + THF-L-glutamate (R00942, EC 6.3.2.17). Catalysed by dihydrofolate synthase / folylpolyglutamate synthase: fpgS_1, fpgS_2.
* Folate => Tetrahydrofolate. Tetrahydrofolate + 2 NADP+ <=> Folate + 2 NADPH + 2 H+ (R00940, EC 1.5.1.3). Catalysed by dihydrofolate reductase: dfrD.
* Dihydrofolate <=> Folate. Dihydrofolate + NADP+ <=> Folate + NADPH + H+ (R02236, EC 1.5.1.3). Catalysed by dihydrofolate reductase: dfrD.
* 7,8-Dihydrobiopterin => Tetrahydrobiopterin. Tetrahydrobiopterin + NADP+ <=> 7,8-Dihydrobiopterin + NADPH + H+ (R11765, EC 1.5.1.3). Catalysed by dihydrofolate reductase: dfrD.
* Chorismate => 4-Amino-4-deoxychorismate. Chorismate + L-Glutamine <=> 4-Amino-4-deoxychorismate + L-Glutamate (R01716, EC 2.6.1.85). Catalysed by para-aminobenzoate synthetase component II: trpG (BLCOC_34960); para-aminobenzoate synthetase component I: pabB (BLCOC_34970).
* 4-Amino-4-deoxychorismate => 4-Aminobenzoate. 4-Amino-4-deoxychorismate <=> 4-Aminobenzoate + Pyruvate (R05553, EC 4.1.3.38). Catalysed by 4-amino-4-deoxychorismate lyase: BLCOC_34980.
* THF-polyglutamate <=> THF-polyglutamate. ATP + THF-polyglutamate(n) + L-Glutamate <=> ADP + Orthophosphate + THF-polyglutamate(n+1) (R04241, EC 6.3.2.17). Catalysed by dihydrofolate synthase / folylpolyglutamate synthase: fpgS_1, fpgS_2.
